Pathway: Folate biosynthesis - Pseudomonas tructae
KEGG pathway ptk00790
Organism: Pseudomonas tructae (Prokaryotes > Bacteria > other Gammaproteobacteria > Pseudomonas)
The steps and any description are KEGG's general ones. This genome's genes are matched to them by orthology.
Class: Metabolism > Metabolism of cofactors and vitamins

[Tetrahydrofolate biosynthesis, GTP => THF (module M00126, complete in this genome)]
Step 1: GTP => Formamidopyrimidine nucleoside triphosphate. GTP + H2O <=> Formamidopyrimidine nucleoside triphosphate (R00428, EC 3.5.4.16). Catalysed by GTP cyclohydrolase IA: folE (EXN22_20265); GTP cyclohydrolase IB: EXN22_01325.
Step 2: Formamidopyrimidine nucleoside triphosphate => 2,5-Diaminopyrimidine nucleoside triphosphate. Formamidopyrimidine nucleoside triphosphate + H2O <=> 2,5-Diaminopyrimidine nucleoside triphosphate + Formate (R05046, EC 3.5.4.16). Catalysed by GTP cyclohydrolase IA: folE; GTP cyclohydrolase IB: EXN22_01325.
Step 3: 2,5-Diaminopyrimidine nucleoside triphosphate <=> 2,5-Diamino-6-(5'-triphosphoryl-3',4'-trihydroxy-2'-oxopentyl)-amino-4-oxopyrimidine (R05048, EC 3.5.4.16). Catalysed by GTP cyclohydrolase IA: folE; GTP cyclohydrolase IB: EXN22_01325.
Step 4: 2,5-Diamino-6-(5'-triphosphoryl-3',4'-trihydroxy-2'-oxopentyl)-amino-4-oxopyrimidine => 7,8-Dihydroneopterin 3'-triphosphate. 7,8-Dihydroneopterin 3'-triphosphate + H2O <=> 2,5-Diamino-6-(5'-triphosphoryl-3',4'-trihydroxy-2'-oxopentyl)-amino-4-oxopyrimidine (R04639, EC 3.5.4.16). Catalysed by GTP cyclohydrolase IA: folE; GTP cyclohydrolase IB: EXN22_01325.
Step 5: 7,8-Dihydroneopterin 3'-triphosphate => Dihydroneopterin phosphate. Reaction R04638. No gene is listed for this step.
Step 6: Dihydroneopterin phosphate => 7,8-Dihydroneopterin. Reaction R04621. No gene is listed for this step.
- Alternative to steps 5-6: 7,8-Dihydroneopterin 3'-triphosphate => 7,8-Dihydroneopterin. 7,8-Dihydroneopterin 3'-triphosphate + 3 H2O <=> 7,8-Dihydroneopterin + 3 Orthophosphate (R04620, EC 3.1.3.1). Catalysed by alkaline phosphatase D: EXN22_14935.
Step 7: 7,8-Dihydroneopterin => 6-(Hydroxymethyl)-7,8-dihydropterin. 7,8-Dihydroneopterin <=> Glycolaldehyde + 6-(Hydroxymethyl)-7,8-dihydropterin (R03504, EC 4.1.2.25). Catalysed by 7,8-dihydroneopterin aldolase/epimerase/oxygenase: folB (EXN22_25220).
Step 8: 6-(Hydroxymethyl)-7,8-dihydropterin => 6-Hydroxymethyl-7,8-dihydropterin diphosphate. ATP + 6-(Hydroxymethyl)-7,8-dihydropterin <=> AMP + 6-Hydroxymethyl-7,8-dihydropterin diphosphate (R03503, EC 2.7.6.3). Catalysed by 2-amino-4-hydroxy-6-hydroxymethyldihydropteridine diphosphokinase: folK (EXN22_25215), folK (EXN22_23755).
Step 9: From the product of step 7: 6-(Hydroxymethyl)-7,8-dihydropterin => Dihydropteroate. 6-(Hydroxymethyl)-7,8-dihydropterin + 4-Aminobenzoate <=> Dihydropteroate + H2O (R03066, EC 2.5.1.15). Catalysed by dihydropteroate synthase: folP (EXN22_23865).
Step 10: From the product of step 8: 6-Hydroxymethyl-7,8-dihydropterin diphosphate => Dihydropteroate. 6-Hydroxymethyl-7,8-dihydropterin diphosphate + 4-Aminobenzoate <=> Diphosphate + Dihydropteroate (R03067, EC 2.5.1.15). Catalysed by dihydropteroate synthase: folP.
Step 11: Dihydropteroate => Dihydrofolate. ATP + Dihydropteroate + L-Glutamate <=> ADP + Orthophosphate + Dihydrofolate (R02237, EC 6.3.2.12, 6.3.2.17). Catalysed by dihydrofolate synthase / folylpolyglutamate synthase: folC (EXN22_19585).
Step 12: Dihydrofolate <=> Tetrahydrofolate. Tetrahydrofolate + NAD+ <=> Dihydrofolate + NADH + H+ (R00936, EC 1.5.1.3). Catalysed by dihydrofolate reductase: EXN22_02690; dihydromonapterin reductase / dihydrofolate reductase: folM (EXN22_05715). Alternatively: Tetrahydrofolate + NADP+ <=> Dihydrofolate + NADPH + H+ (R00939, EC 1.5.1.3). Catalysed by dihydrofolate reductase: EXN22_02690; dihydromonapterin reductase / dihydrofolate reductase: folM.

[PreQ1 biosynthesis, GTP => 7-Aminomethyl-7-deazaguanine (module M00988, complete in this genome)]
Step 1: GTP => Formamidopyrimidine nucleoside triphosphate. Reaction R00428 (folE, EXN22_01325), as in step 1 of module M00126.
Step 2: Formamidopyrimidine nucleoside triphosphate => 2,5-Diaminopyrimidine nucleoside triphosphate. Reaction R05046 (folE, EXN22_01325), as in step 2 of module M00126.
Step 3: 2,5-Diaminopyrimidine nucleoside triphosphate => 2,5-Diamino-6-(5'-triphosphoryl-3',4'-trihydroxy-2'-oxopentyl)-amino-4-oxopyrimidine. Reaction R05048 (folE, EXN22_01325), as in step 3 of module M00126.
Step 4: 2,5-Diamino-6-(5'-triphosphoryl-3',4'-trihydroxy-2'-oxopentyl)-amino-4-oxopyrimidine => 7,8-Dihydroneopterin 3'-triphosphate. Reaction R04639 (folE, EXN22_01325), as in step 4 of module M00126.
Step 5: 7,8-Dihydroneopterin 3'-triphosphate => 6-Carboxy-5,6,7,8-tetrahydropterin. 7,8-Dihydroneopterin 3'-triphosphate + H2O <=> 6-Carboxy-5,6,7,8-tetrahydropterin + Acetaldehyde + Triphosphate (R09959, EC 4.1.2.50). Catalysed by 6-pyruvoyltetrahydropterin/6-carboxytetrahydropterin synthase: queD (EXN22_10620).
Step 6: 6-Carboxy-5,6,7,8-tetrahydropterin => 7-Carboxy-7-carbaguanine. 6-Carboxy-5,6,7,8-tetrahydropterin <=> 7-Carboxy-7-carbaguanine + Ammonia (R10002, EC 4.3.99.3). Catalysed by 7-carboxy-7-deazaguanine synthase: queE (EXN22_07925).
Step 7: 7-Carboxy-7-carbaguanine => 7-Cyano-7-carbaguanine. 2 ATP + Ammonia + 7-Carboxy-7-carbaguanine <=> 2 AMP + 2 Diphosphate + 7-Cyano-7-carbaguanine (R09978, EC 6.3.4.20). Catalysed by 7-cyano-7-deazaguanine synthase: queC (EXN22_07930), EXN22_17525.
Step 8: 7-Cyano-7-carbaguanine => 7-Aminomethyl-7-carbaguanine. 7-Aminomethyl-7-carbaguanine + 2 NADP+ <=> 7-Cyano-7-carbaguanine + 2 NADPH + 2 H+ (R07605, EC 1.7.1.13). Catalysed by 7-cyano-7-deazaguanine reductase: queF (EXN22_18790).

[Molybdenum cofactor biosynthesis, GTP => molybdenum cofactor (module M00880, complete in this genome)]
Step 1: GTP => (8S)-3',8-Cyclo-7,8-dihydroguanosine 5'-triphosphate. GTP + S-Adenosyl-L-methionine + Reduced acceptor <=> (8S)-3',8-Cyclo-7,8-dihydroguanosine 5'-triphosphate + 5'-Deoxyadenosine + L-Methionine + Acceptor (R09394, EC 4.1.99.22). Catalysed by GTP 3',8-cyclase: moaA (EXN22_12680), moaA (EXN22_14705), EXN22_19745.
Step 2: (8S)-3',8-Cyclo-7,8-dihydroguanosine 5'-triphosphate => Precursor Z. (8S)-3',8-Cyclo-7,8-dihydroguanosine 5'-triphosphate + H2O <=> Precursor Z + Diphosphate (R11372, EC 4.6.1.17). Catalysed by cyclic pyranopterin monophosphate synthase: moaC (EXN22_22905).
Step 3: Precursor Z => Molybdopterin. Precursor Z + 2 Thiocarboxy-[sulfur-carrier protein] <=> Molybdopterin + 2 Sulfur-carrier protein (R09395, EC 2.8.1.12). Catalysed by molybdopterin synthase catalytic subunit: moaE (EXN22_22895).
Step 4: Molybdopterin => Adenylated molybdopterin. ATP + Molybdopterin <=> Diphosphate + Adenylated molybdopterin (R09726, EC 2.7.7.75). Catalysed by molybdopterin adenylyltransferase: moaB (EXN22_12600), moaB (EXN22_18990).
Step 5: Adenylated molybdopterin => Molybdoenzyme molybdenum cofactor. Adenylated molybdopterin + Molybdate <=> Molybdoenzyme molybdenum cofactor + AMP + H2O (R09735, EC 2.10.1.1). Catalysed by molybdopterin molybdotransferase: EXN22_12605, EXN22_18985.

[Further reactions]
- GTP => 2,5-Diamino-6-(5-phospho-D-ribosylamino)pyrimidin-4(3H)-one. GTP + 4 H2O <=> Formate + 2,5-Diamino-6-(5-phospho-D-ribosylamino)pyrimidin-4(3H)-one + 2 Orthophosphate (R00425, EC 3.5.4.25). Catalysed by GTP cyclohydrolase II: ribA (EXN22_24515), ribA (EXN22_17165); 3,4-dihydroxy 2-butanone 4-phosphate synthase / GTP cyclohydrolase II: ribB (EXN22_24545).
- 7,8-Dihydroneopterin 3'-triphosphate => 6-Pyruvoyltetrahydropterin. 7,8-Dihydroneopterin 3'-triphosphate <=> 6-Pyruvoyltetrahydropterin + Triphosphate (R04286, EC 4.2.3.12). Catalysed by 6-pyruvoyltetrahydropterin/6-carboxytetrahydropterin synthase: queD.
- 7,8-Dihydroneopterin => 7,8-Dihydroxanthopterin. 7,8-Dihydroneopterin + Oxygen <=> 7,8-Dihydroxanthopterin + Formate + Glycolaldehyde (R11037, EC 1.13.11.81). Catalysed by 7,8-dihydroneopterin aldolase/epimerase/oxygenase: folB.
- 7,8-Dihydroneopterin <=> 7,8-Dihydromonapterin (R11073, EC 5.1.99.8). Catalysed by 7,8-dihydroneopterin aldolase/epimerase/oxygenase: folB.
- 7,8-Dihydromonapterin => 5,6,7,8-Tetrahydromonapterin. 5,6,7,8-Tetrahydromonapterin + NADP+ <=> 7,8-Dihydromonapterin + NADPH + H+ (R11019, EC 1.5.1.50). Catalysed by dihydromonapterin reductase / dihydrofolate reductase: folM.
- Dihydrofolate <=> Folate. Dihydrofolate + NAD+ <=> Folate + NADH + H+ (R02235, EC 1.5.1.3). Catalysed by dihydrofolate reductase: EXN22_02690.
- Folate => Tetrahydrofolate. Tetrahydrofolate + 2 NAD+ <=> Folate + 2 NADH + 2 H+ (R00937, EC 1.5.1.3). Catalysed by dihydrofolate reductase: EXN22_02690.
- Tetrahydrofolate <=> THF-L-glutamate. ATP + Tetrahydrofolate + L-Glutamate <=> ADP + Orthophosphate + THF-L-glutamate (R00942, EC 6.3.2.17). Catalysed by dihydrofolate synthase / folylpolyglutamate synthase: folC.
- Folate => Tetrahydrofolate. Tetrahydrofolate + 2 NADP+ <=> Folate + 2 NADPH + 2 H+ (R00940, EC 1.5.1.3). Catalysed by dihydrofolate reductase: EXN22_02690.
- Dihydrofolate <=> Folate. Dihydrofolate + NADP+ <=> Folate + NADPH + H+ (R02236, EC 1.5.1.3). Catalysed by dihydrofolate reductase: EXN22_02690.
- Tetrahydrobiopterin => 4a-Hydroxytetrahydrobiopterin. L-Phenylalanine + Tetrahydrobiopterin + Oxygen <=> L-Tyrosine + 4a-Hydroxytetrahydrobiopterin (R07211, EC 1.14.16.1). Catalysed by phenylalanine-4-hydroxylase: EXN22_08840.
- 4a-Hydroxytetrahydrobiopterin => Dihydrobiopterin. 4a-Hydroxytetrahydrobiopterin <=> Dihydrobiopterin + H2O (R04734, EC 4.2.1.96). Catalysed by 4a-hydroxytetrahydrobiopterin dehydratase: EXN22_08835.
- 7,8-Dihydrobiopterin => Tetrahydrobiopterin. Tetrahydrobiopterin + NADP+ <=> 7,8-Dihydrobiopterin + NADPH + H+ (R11765, EC 1.5.1.3). Catalysed by dihydrofolate reductase: EXN22_02690.
- Molybdoenzyme molybdenum cofactor => Guanylyl molybdenum cofactor. Molybdoenzyme molybdenum cofactor + GTP <=> Guanylyl molybdenum cofactor + Diphosphate (R11581, EC 2.7.7.77). Catalysed by molybdenum cofactor guanylyltransferase: mobA (EXN22_13320).
- Chorismate => 4-Amino-4-deoxychorismate. Chorismate + L-Glutamine <=> 4-Amino-4-deoxychorismate + L-Glutamate (R01716, EC 2.6.1.85). Catalysed by para-aminobenzoate synthetase component I: pabB (EXN22_18435).
- 4-Amino-4-deoxychorismate => 4-Aminobenzoate. 4-Amino-4-deoxychorismate <=> 4-Aminobenzoate + Pyruvate (R05553, EC 4.1.3.38). Catalysed by 4-amino-4-deoxychorismate lyase: EXN22_19780.
- THF-polyglutamate <=> THF-polyglutamate. ATP + THF-polyglutamate(n) + L-Glutamate <=> ADP + Orthophosphate + THF-polyglutamate(n+1) (R04241, EC 6.3.2.17). Catalysed by dihydrofolate synthase / folylpolyglutamate synthase: folC.

[Modules complete in this genome]
- Tetrahydrofolate biosynthesis, GTP => THF (M00126)
- Molybdenum cofactor biosynthesis, GTP => molybdenum cofactor (M00880)
- PreQ1 biosynthesis, GTP => 7-Aminomethyl-7-deazaguanine (M00988)
